Organism: Hibiscus syriacus. Proteins placed by automatic annotation (unreviewed entries).

Sub-pathway: (S)-tetrahydrodipicolinate from L-aspartate
Step 1 of 4: aspartate kinase (EC 2.7.2.4). Genes: F3Y22_tig00110940pilonHSYRG00560 (A0A6A2ZCG0), F3Y22_tig00110783pilonHSYRG00194 (A0A6A2ZT26), F3Y22_tig00110328pilonHSYRG01210 (A0A6A3AZE9), F3Y22_tig00110059pilonHSYRG00100 (A0A6A3BMM0), F3Y22_tig00000466pilonHSYRG00001 (A0A6A3D5E6)
  L-aspartate + ATP = 4-phospho-L-aspartate + ADP [RHEA:23776]
Step 1 of 4: aspartate kinase (EC 2.7.2.4); homoserine dehydrogenase (EC 1.1.1.3). Genes: F3Y22_tig00112000pilonHSYRG00295 (A0A6A2X792), F3Y22_tig00110596pilonHSYRG00032 (A0A6A3A7M7)
  L-aspartate + ATP = 4-phospho-L-aspartate + ADP [RHEA:23776]
  L-homoserine + NADP(+) = L-aspartate 4-semialdehyde + NADPH + H(+) [RHEA:15761]
Step 2 of 4: aspartate-semialdehyde dehydrogenase (EC 1.2.1.11). Genes: F3Y22_tig00110384pilonHSYRG00408 (A0A6A3AX10), F3Y22_tig00110156pilonHSYRG00435 (A0A6A3BJB3), F3Y22_tig00010263pilonHSYRG00113 (A0A6A3CBL5)
  L-aspartate 4-semialdehyde + phosphate + NADP(+) = 4-phospho-L-aspartate + NADPH + H(+) [RHEA:24284]
Step 3 of 4: 4-hydroxy-tetrahydrodipicolinate synthase (EC 4.3.3.7). Genes: F3Y22_tig00110549pilonHSYRG00135 (A0A6A3A9A3), F3Y22_tig00014370pilonHSYRG00142 (A0A6A3C2C9), F3Y22_tig00005459pilonHSYRG00196 (A0A6A3CDV2), F3Y22_tig00007902pilonHSYRG00014 (A0A6A3CFE0)
  L-aspartate 4-semialdehyde + pyruvate = (2S,4S)-4-hydroxy-2,3,4,5-tetrahydrodipicolinate + H2O + H(+) [RHEA:34171]

Sub-pathway: DL-2,6-diaminopimelate from LL-2,6-diaminopimelate
Step 1 of 1: diaminopimelate epimerase (EC 5.1.1.7). Genes: F3Y22_tig00109973pilonHSYRG00051 (A0A6A3BT62), F3Y22_tig00005582pilonHSYRG00053 (A0A6A3CDK6)
  (2S,6S)-2,6-diaminopimelate = meso-2,6-diaminopimelate [RHEA:15393]

Pathway: L-lysine biosynthesis via DAP pathway (amino-acid biosynthesis) in Hibiscus syriacus.
